FMN biosynthesis in Methanocaldococcus lauensis

Class: Cofactor biosynthesis. Proteins placed by automatic annotation (unreviewed entries).

Sub-pathway: FMN from riboflavin (CTP route)
Step 1 of 1: CTP-dependent riboflavin kinase (EC 2.7.1.161). Genes: ribK (MLAUSG7_0930, A0A8D6SWG8)
  riboflavin + CTP = CDP + FMN + H(+) [RHEA:25021]
